Selenocysteinyl-tRNA(Sec) biosynthesis in Blastococcus aurantiacus

Class: Aminoacyl-tRNA biosynthesis. Proteins placed by automatic annotation (unreviewed entries).

Sub-pathway: L-seryl-tRNA(Sec) from L-serine and tRNA(Sec)
Step 1 of 1: serine--tRNA ligase (EC 6.1.1.11). Genes: serS (SAMN05660662_3014, A0A1G7MZY4)
  tRNA(Ser) + L-serine + ATP = L-seryl-tRNA(Ser) + AMP + diphosphate + H(+) [RHEA:12292]
  tRNA(Sec) + L-serine + ATP = L-seryl-tRNA(Sec) + AMP + diphosphate + H(+) [RHEA:42580]

Sub-pathway: selenocysteinyl-tRNA(Sec) from L-seryl-tRNA(Sec) (bacterial route)
Step 1 of 1: L-seryl-tRNA(Sec) selenium transferase (EC 2.9.1.1). Genes: selA (SAMN05660662_2368, A0A1G7LLL0)
  L-seryl-tRNA(Sec) + selenophosphate + H(+) = L-selenocysteinyl-tRNA(Sec) + phosphate [RHEA:22728]
